A KEGG organism pathway
Organism: Oceanobacillus oncorhynchi (Prokaryotes > Bacteria > Bacilli > Oceanobacillus)
Derived from the reference map by orthology, which does not show that the pathway is active here.

## Reaction sequence 1
Step 1: L-Aspartate => 4-Phospho-L-aspartate. ATP + L-Aspartate <=> ADP + 4-Phospho-L-aspartate (R00480, EC 2.7.2.4). Catalysed by aspartate kinase: NP440_12490, dapG (NP440_14570).
Step 2: 4-Phospho-L-aspartate => L-Aspartate 4-semialdehyde. L-Aspartate 4-semialdehyde + Orthophosphate + NADP+ <=> 4-Phospho-L-aspartate + NADPH + H+ (R02291, EC 1.2.1.11). Catalysed by aspartate-semialdehyde dehydrogenase: NP440_14575.
Step 3: L-Aspartate 4-semialdehyde => (2S,4S)-4-Hydroxy-2,3,4,5-tetrahydrodipicolinate. L-Aspartate 4-semialdehyde + Pyruvate <=> (2S,4S)-4-Hydroxy-2,3,4,5-tetrahydrodipicolinate + H2O (R10147, EC 4.3.3.7). Catalysed by 4-hydroxy-tetrahydrodipicolinate synthase: dapA (NP440_10995), NP440_01960, NP440_02645.
Step 4: (2S,4S)-4-Hydroxy-2,3,4,5-tetrahydrodipicolinate => 2,3,4,5-Tetrahydrodipicolinate. 2,3,4,5-Tetrahydrodipicolinate + NAD+ + H2O <=> (2S,4S)-4-Hydroxy-2,3,4,5-tetrahydrodipicolinate + NADH + H+ (R04198, EC 1.17.1.8). Catalysed by 4-hydroxy-tetrahydrodipicolinate reductase: dapB (NP440_11990). Alternatively: 2,3,4,5-Tetrahydrodipicolinate + NADP+ + H2O <=> (2S,4S)-4-Hydroxy-2,3,4,5-tetrahydrodipicolinate + NADPH + H+ (R04199, EC 1.17.1.8). Catalysed by 4-hydroxy-tetrahydrodipicolinate reductase: dapB.
Step 5: 2,3,4,5-Tetrahydrodipicolinate => N-Acetyl-L-2-amino-6-oxopimelate. 2,3,4,5-Tetrahydrodipicolinate + Acetyl-CoA + H2O <=> N-Acetyl-L-2-amino-6-oxopimelate + CoA (R04364, EC 2.3.1.89). Catalysed by tetrahydrodipicolinate N-acetyltransferase: dapD (NP440_15615).
Step 6: N-Acetyl-L-2-amino-6-oxopimelate => N6-Acetyl-LL-2,6-diaminoheptanedioate. N6-Acetyl-LL-2,6-diaminoheptanedioate + 2-Oxoglutarate <=> N-Acetyl-L-2-amino-6-oxopimelate + L-Glutamate (R04467, EC 2.6.1.-). Catalysed by aminotransferase: NP440_15650.
Step 7: N6-Acetyl-LL-2,6-diaminoheptanedioate <=> LL-2,6-Diaminoheptanedioate. N6-Acetyl-LL-2,6-diaminoheptanedioate + H2O <=> Acetate + LL-2,6-Diaminoheptanedioate (R02733, EC 3.5.1.47). Catalysed by N-acetyldiaminopimelate deacetylase: NP440_15610.
Step 8: LL-2,6-Diaminoheptanedioate <=> meso-2,6-Diaminoheptanedioate (R02735, EC 5.1.1.7). Catalysed by diaminopimelate epimerase: dapF (NP440_16750).
Step 9: meso-2,6-Diaminoheptanedioate => L-Lysine. meso-2,6-Diaminoheptanedioate <=> L-Lysine + CO2 (R00451, EC 4.1.1.20). Catalysed by diaminopimelate decarboxylase: lysA (NP440_12315).

## Further reactions
* N-Succinyl-2-L-amino-6-oxoheptanedioate <=> N-Succinyl-LL-2,6-diaminoheptanedioate. N-Succinyl-LL-2,6-diaminoheptanedioate + 2-Oxoglutarate <=> N-Succinyl-2-L-amino-6-oxoheptanedioate + L-Glutamate (R04475, EC 2.6.1.17). Catalysed by acetylornithine/N-succinyldiaminopimelate aminotransferase: NP440_10710.
* meso-2,6-Diaminoheptanedioate => UDP-N-acetylmuramoyl-L-alanyl-gamma-D-glutamyl-meso-2,6-diaminopimelate. ATP + UDP-N-acetylmuramoyl-L-alanyl-D-glutamate + meso-2,6-Diaminoheptanedioate <=> ADP + Orthophosphate + UDP-N-acetylmuramoyl-L-alanyl-gamma-D-glutamyl-meso-2,6-diaminopimelate (R02788, EC 6.3.2.13). Catalysed by UDP-N-acetylmuramoyl-L-alanyl-D-glutamate--2,6-diaminopimelate ligase: NP440_15300.
* UDP-N-acetylmuramoyl-L-alanyl-gamma-D-glutamyl-meso-2,6-diaminopimelate => UDP-N-acetylmuramoyl-L-alanyl-D-glutamyl-6-carboxy-L-lysyl-D-alanyl-D-alanine. ATP + UDP-N-acetylmuramoyl-L-alanyl-gamma-D-glutamyl-meso-2,6-diaminopimelate + D-Alanyl-D-alanine <=> ADP + Orthophosphate + UDP-N-acetylmuramoyl-L-alanyl-D-glutamyl-6-carboxy-L-lysyl-D-alanyl-D-alanine (R04617, EC 6.3.2.10). Catalysed by UDP-N-acetylmuramoyl-tripeptide--D-alanyl-D-alanine ligase: NP440_15295.
* L-Homoserine <=> L-Aspartate 4-semialdehyde. L-Homoserine + NAD+ <=> L-Aspartate 4-semialdehyde + NADH + H+ (R01773, EC 1.1.1.3). Catalysed by homoserine dehydrogenase: NP440_04640.
* L-Homoserine <=> L-Aspartate 4-semialdehyde. L-Homoserine + NADP+ <=> L-Aspartate 4-semialdehyde + NADPH + H+ (R01775, EC 1.1.1.3). Catalysed by homoserine dehydrogenase: NP440_04640.

Name of this pathway: Lysine biosynthesis - Oceanobacillus oncorhynchi
KEGG pathway oon00300
Class: Metabolism > Amino acid metabolism

## Modules complete in this genome
* Lysine biosynthesis, acetyl-DAP pathway, aspartate => lysine (M00525)
